Nitrate reduction (assimilation) in Peltaster fructicola

Class: Nitrogen metabolism. Proteins placed by automatic annotation (unreviewed entries).

Member: nitrite reductase [NAD(P)H] (EC 1.7.1.4); nitrite reductase (NADH) (EC 1.7.1.15). Genes: AMS68_006536 (A0A6H0Y2D2)
  NH4(+) + 3 NAD(+) + 2 H2O = nitrite + 3 NADH + 5 H(+) [RHEA:24628]
  NH4(+) + 3 NADP(+) + 2 H2O = nitrite + 3 NADPH + 5 H(+) [RHEA:24632]
